A KEGG organism pathway
Organism: Xanthomonas prunicola (Prokaryotes > Bacteria > other Gammaproteobacteria > Xanthomonas)
The steps and any description are KEGG's general ones. This genome's genes are matched to them by orthology.

Reaction sequence 1
1) D-Glucose 1-phosphate => dTDP-glucose. dTTP + D-Glucose 1-phosphate <=> Diphosphate + dTDP-glucose (R02328, EC 2.7.7.24). Catalysed by glucose-1-phosphate thymidylyltransferase: rfbA (MUG10_14005).
2) dTDP-glucose => dTDP-4-oxo-6-deoxy-D-glucose. dTDP-glucose <=> dTDP-4-oxo-6-deoxy-D-glucose + H2O (R06513, EC 4.2.1.46). Catalysed by dTDP-glucose 4,6-dehydratase: rfbB (MUG10_14000).
3) dTDP-4-oxo-6-deoxy-D-glucose <=> dTDP-4-dehydro-beta-L-rhamnose (R06514, EC 5.1.3.13). Catalysed by dTDP-4-dehydrorhamnose 3,5-epimerase: rfbC (MUG10_14010).
4) dTDP-4-dehydro-beta-L-rhamnose => dTDP-L-rhamnose. dTDP-L-rhamnose + NADP+ <=> dTDP-4-dehydro-beta-L-rhamnose + NADPH + H+ (R02777, EC 1.1.1.133). Catalysed by dTDP-4-dehydrorhamnose reductase: rfbD (MUG10_14015).

Reaction sequence 2 (genes listed for only part of it)
1) UDP-N-acetyl-alpha-D-glucosamine => UDP-N-acetyl-2-amino-2-deoxy-D-glucuronate. UDP-N-acetyl-alpha-D-glucosamine + 2 NAD+ + H2O <=> UDP-N-acetyl-2-amino-2-deoxy-D-glucuronate + 2 NADH + 2 H+ (R00421, EC 1.1.1.136). Catalysed by UDP-N-acetyl-D-glucosamine/UDP-N-acetyl-D-galactosamine dehydrogenase: MUG10_21175.
2) UDP-N-acetyl-2-amino-2-deoxy-D-glucuronate <=> UDP-N-acetyl-D-galactosaminuronic acid. Reaction R08706. No gene is listed for this step.
3) From the substrate of step 1: UDP-N-acetyl-alpha-D-glucosamine => UDP-N-acetyl-D-galactosamine. Reaction R00418. No gene is listed for this step.
4) UDP-N-acetyl-D-galactosamine => UDP-N-acetyl-D-galactosaminuronic acid. UDP-N-acetyl-D-galactosamine + 2 NAD+ + H2O <=> UDP-N-acetyl-D-galactosaminuronic acid + 2 NADH + 2 H+ (R06894, EC 1.1.1.-). Catalysed by UDP-N-acetyl-D-glucosamine/UDP-N-acetyl-D-galactosamine dehydrogenase: MUG10_21175.

Further reactions
- UDP-glucose => UDP-glucuronate. UDP-glucose + H2O + 2 NAD+ <=> UDP-glucuronate + 2 NADH + 2 H+ (R00286, EC 1.1.1.22). Catalysed by UDPglucose 6-dehydrogenase: MUG10_01655.
- UDP-N-acetyl-alpha-D-glucosamine <=> UDP-N-acetyl-D-mannosamine (R00420, EC 5.1.3.14). Catalysed by UDP-N-acetylglucosamine 2-epimerase (non-hydrolysing): wecB (MUG10_10170).
- D-Mannose 1-phosphate <=> GDP-mannose. GTP + D-Mannose 1-phosphate <=> Diphosphate + GDP-mannose (R00885, EC 2.7.7.13). Catalysed by mannose-1-phosphate guanylyltransferase / mannose-6-phosphate isomerase: MUG10_14020.
- D-Glucose 1-phosphate <=> UDP-glucose. UTP + D-Glucose 1-phosphate <=> Diphosphate + UDP-glucose (R00289, EC 2.7.7.9). Catalysed by UTP--glucose-1-phosphate uridylyltransferase: galU (MUG10_20115).
- N-Acetyl-alpha-D-glucosamine 1-phosphate => UDP-N-acetyl-alpha-D-glucosamine. UTP + N-Acetyl-alpha-D-glucosamine 1-phosphate <=> Diphosphate + UDP-N-acetyl-alpha-D-glucosamine (R00416, EC 2.7.7.23). Catalysed by bifunctional UDP-N-acetylglucosamine pyrophosphorylase / glucosamine-1-phosphate N-acetyltransferase: glmU (MUG10_13710).

Other genes on the map
- MUG10_12435: SDR family NAD(P)-dependent oxidoreductase [K08679; EC 5.1.3.6]

Name of this pathway: O-Antigen nucleotide sugar biosynthesis - Xanthomonas prunicola
KEGG pathway xpr00541
Class: Metabolism > Glycan biosynthesis and metabolism

Modules complete in this genome
- CMP-KDO biosynthesis, ribulose-5P => CMP-KDO (M00063)
- dTDP-L-Rha biosynthesis, Glc-1P => dTDP-L-Rha (M00793)
